A KEGG organism pathway
Organism: Paracoccus saliphilus (Prokaryotes > Bacteria > Alphaproteobacteria > Paracoccus)
Projected from a reference pathway through KEGG orthologs, so not all of it need apply to this organism.

[Interactions and regulation (reference wiring, genes placed by orthology)]
* UDPMurNAc(oyl-L-Ala-D-gamma-Glu-L-Lys-D-Ala-D-Ala) inhibits JHX88_19985 [ampR].
* JHX88_19985 [ampR] represses expression of JHX88_04425 [ampC].
* JHX88_12575 [nagZ] indirectly inhibits JHX88_19985 [ampR].
* JHX88_00095 [ompU] activates beta-Lactam antibiotics.
* JHX88_04425 [ampC] inhibits beta-Lactam antibiotics.

[Genes]
* JHX88_00095: porin [K08720]
* JHX88_12575: glycoside hydrolase family 3 protein [K01207; EC 3.2.1.52]
* JHX88_19985: LysR family transcriptional regulator [K17850]
* JHX88_04425: beta-lactamase [K01467; EC 3.5.2.6]

Name of this pathway: beta-Lactam resistance - Paracoccus saliphilus
KEGG pathway psap01501
Class: Human Diseases > Drug resistance: antimicrobial
